Pathway: Fatty acid degradation - Metallosphaera sedula DSM 5348
KEGG pathway mse00071
Organism: Metallosphaera sedula DSM 5348 (Prokaryotes > Archaea > Thermoproteota > Metallosphaera)
Derived from the reference map by orthology, which does not show that the pathway is active here.
Class: Metabolism > Lipid metabolism

Reactions:
* Palmitoyl-CoA => trans-Hexadec-2-enoyl-CoA. Palmitoyl-CoA + FAD <=> trans-Hexadec-2-enoyl-CoA + FADH2 (R01279, EC 1.3.8.7). Catalysed by acyl-CoA dehydrogenase: Msed_1218.
* trans-Hexadec-2-enoyl-CoA <=> (S)-3-Hydroxyhexadecanoyl-CoA. (S)-3-Hydroxyhexadecanoyl-CoA <=> trans-Hexadec-2-enoyl-CoA + H2O (R04738, EC 4.2.1.17). Catalysed by enoyl-CoA hydratase: Msed_0384.
* Tetradecanoyl-CoA => trans-Tetradec-2-enoyl-CoA. Tetradecanoyl-CoA + FAD <=> trans-Tetradec-2-enoyl-CoA + FADH2 (R03990, EC 1.3.8.7). Catalysed by acyl-CoA dehydrogenase: Msed_1218.
* trans-Tetradec-2-enoyl-CoA <=> (S)-3-Hydroxytetradecanoyl-CoA. (S)-3-Hydroxytetradecanoyl-CoA <=> trans-Tetradec-2-enoyl-CoA + H2O (R04740, EC 4.2.1.17). Catalysed by enoyl-CoA hydratase: Msed_0384.
* Lauroyl-CoA => 2-trans-Dodecenoyl-CoA. Lauroyl-CoA + FAD <=> 2-trans-Dodecenoyl-CoA + FADH2 (R03857, EC 1.3.8.7). Catalysed by acyl-CoA dehydrogenase: Msed_1218.
* 2-trans-Dodecenoyl-CoA <=> (S)-3-Hydroxydodecanoyl-CoA. (S)-3-Hydroxydodecanoyl-CoA <=> 2-trans-Dodecenoyl-CoA + H2O (R04170, EC 4.2.1.17). Catalysed by enoyl-CoA hydratase: Msed_0384.
* Decanoyl-CoA => trans-Dec-2-enoyl-CoA. Decanoyl-CoA + FAD <=> trans-Dec-2-enoyl-CoA + FADH2 (R04754, EC 1.3.8.7). Catalysed by acyl-CoA dehydrogenase: Msed_1218.
* trans-Dec-2-enoyl-CoA <=> (S)-Hydroxydecanoyl-CoA. (S)-Hydroxydecanoyl-CoA <=> trans-Dec-2-enoyl-CoA + H2O (R04744, EC 4.2.1.17). Catalysed by enoyl-CoA hydratase: Msed_0384.
* Octanoyl-CoA => trans-Oct-2-enoyl-CoA. Octanoyl-CoA + FAD <=> trans-Oct-2-enoyl-CoA + FADH2 (R03777, EC 1.3.8.7). Catalysed by acyl-CoA dehydrogenase: Msed_1218.
* trans-Oct-2-enoyl-CoA <=> (S)-3-Hydroxyoctanoyl-CoA. (S)-3-Hydroxyoctanoyl-CoA <=> trans-Oct-2-enoyl-CoA + H2O (R04746, EC 4.2.1.17). Catalysed by enoyl-CoA hydratase: Msed_0384.
* Hexanoyl-CoA => trans-Hex-2-enoyl-CoA. Hexanoyl-CoA + FAD <=> trans-Hex-2-enoyl-CoA + FADH2 (R04751, EC 1.3.8.7). Catalysed by acyl-CoA dehydrogenase: Msed_1218.
* trans-Hex-2-enoyl-CoA <=> (S)-Hydroxyhexanoyl-CoA. (S)-Hydroxyhexanoyl-CoA <=> trans-Hex-2-enoyl-CoA + H2O (R04749, EC 4.2.1.17). Catalysed by enoyl-CoA hydratase: Msed_0384.
* 3-Oxohexanoyl-CoA <=> Butanoyl-CoA + Acetyl-CoA. Acetyl-CoA + Butanoyl-CoA <=> CoA + 3-Oxohexanoyl-CoA (R01177, EC 2.3.1.9). Catalysed by acetyl-CoA C-acetyltransferase: Msed_0270, Msed_0271, Msed_0386, Msed_0396, Msed_0656, Msed_1290, Msed_1647.
* Butanoyl-CoA => Crotonoyl-CoA. Butanoyl-CoA + FAD <=> FADH2 + Crotonoyl-CoA (R01175, EC 1.3.8.7). Catalysed by acyl-CoA dehydrogenase: Msed_1218.
* Crotonoyl-CoA <=> (S)-3-Hydroxybutanoyl-CoA. (S)-3-Hydroxybutanoyl-CoA <=> Crotonoyl-CoA + H2O (R03026, EC 4.2.1.17). Catalysed by enoyl-CoA hydratase: Msed_0384.
* Acetoacetyl-CoA <=> Acetyl-CoA. 2 Acetyl-CoA <=> CoA + Acetoacetyl-CoA (R00238, EC 2.3.1.9). Catalysed by acetyl-CoA C-acetyltransferase: Msed_0270, Msed_0271, Msed_0386, Msed_0396, Msed_0656, Msed_1290, Msed_1647.
* Hexadecanoic acid <=> Palmitoyl-CoA. ATP + Hexadecanoic acid + CoA <=> AMP + Palmitoyl-CoA + Diphosphate (R01280, EC 6.2.1.3). Catalysed by long-chain-fatty-acid---CoA ligase: Msed_1015, Msed_1615.
* Oxidized rubredoxin => Reduced rubredoxin. 2 Reduced rubredoxin + NAD+ + H+ <=> 2 Oxidized rubredoxin + NADH (R02000, EC 1.18.1.3). Catalysed by 3-phenylpropionate/trans-cinnamate dioxygenase ferredoxin reductase component: Msed_0487.

Modules complete in this genome:
* beta-Oxidation, acyl-CoA synthesis (M00086)
